Prephenate biosynthesis in Clostridium manihotivorum

Class: Metabolic intermediate biosynthesis. Proteins placed by automatic annotation (unreviewed entries).

Sub-pathway: prephenate from chorismate
Step 1 of 1: chorismate mutase (EC 5.4.99.5); prephenate dehydratase (EC 4.2.1.51). Genes: C1I91_21325 (A0A3R5R0Q1)
  chorismate = prephenate [RHEA:13897]
  prephenate + H(+) = 3-phenylpyruvate + CO2 + H2O [RHEA:21648]
